A KEGG organism pathway
Organism: Oceanisphaera profunda (Prokaryotes > Bacteria > other Gammaproteobacteria > Oceanisphaera)
Projected from a reference pathway through KEGG orthologs, so not all of it need apply to this organism.

Genes
- CBP31_00280: long-chain-fatty-acid--CoA ligase [K01897; EC 6.2.1.3]
- CBP31_09250: isocitrate dehydrogenase (NADP(+)) [K00031; EC 1.1.1.42]
- CBP31_04670: hydroxymethylglutaryl-CoA lyase [K01640; EC 4.1.3.4]
- CBP31_08130: catalase [K03781; EC 1.11.1.6]
- CBP31_11855: catalase [K03781; EC 1.11.1.6]
- CBP31_08620: superoxide dismutase [K04565; EC 1.15.1.1]
- CBP31_01330: superoxide dismutase [Fe] [K04564; EC 1.15.1.1]

This pathway is Peroxisome - Oceanisphaera profunda.
KEGG pathway opf04146
Class: Cellular Processes > Transport and catabolism
